Organism: Mus musculus (translated from human by orthology)

Regulation collected from pathway and interaction resources:
Casp3 (Caspase-3) activates [this gene product] [HPRD, Wang; PMID 11053413]
Etv5 (ETS translocation variant 5) induces transcription of [this gene product] [ExTRI, NTNU.Curated; PMID 22915039]
Spi1 (Transcription factor PU.1) represses transcription of [this gene product] [DoRothEA-A, ExTRI, GEREDB, HTRI, HTRIdb, JASPAR, TRRUST, DoRothEA confidence A; PMID 19076642]

Target: Parg
Identifier: E9Q954